L-cysteine biosynthesis in Streptomyces clavuligerus

Class: Amino-acid biosynthesis. Proteins placed by automatic annotation (unreviewed entries).

Sub-pathway: L-cysteine from L-homocysteine and L-serine
Step 1 of 2: cystathionine beta-synthase (EC 4.2.1.22). Genes: SCLAV_2199 (B5GZQ3)
  L-homocysteine + L-serine = L,L-cystathionine + H2O [RHEA:10112]
